Organism: Theileria orientalis strain Shintoku. Proteins placed by automatic annotation (unreviewed entries).

Other members. Genes: TOT_020000661 (J4DPB3)

Pathway: glycerol degradation via glycerol kinase pathway (polyol metabolism) in Theileria orientalis strain Shintoku.
